KBase model GCF_000981505.1: Fructose and mannose metabolism
Organism: Candidatus Methylopumilus planktonicus
3 reactions and 3 genes.
The model file names no subsystems; reactions are grouped by the subsystem or pathway that their identifiers have in BiGG, VMH, KEGG or MetaCyc, so a group may be only a fragment of its pathway.

- D-mannose-6-phosphate <=> D-Mannose1-phosphate in the cytosol. D-Mannose 6-phosphate 1,6-phosphomutase (EC 5.4.2.8), encoded by BN1208_RS03090.
- GDP + D-Mannose1-phosphate <=> Phosphate + GDP-mannose in the cytosol. GDP:D-mannose-1-phosphate guanylyltransferase (EC 2.7.7.22), encoded by BN1208_RS04585.
- GDP-mannose => H2O + GDP-4-dehydro-D-rhamnose in the cytosol. GDP-mannose 4,6-hydro-lyase (GDP-4-dehydro-6-deoxy-D-mannose-forming) (EC 4.2.1.47), encoded by BN1208_RS04620.

Genes: BN1208_RS04620, BN1208_RS04585, BN1208_RS03090